Coenzyme metabolism > pyridoxalphosphate biosynthesis
Glycine max, MapMan bin assignment (MapMan store resource 533)

Identifier: 7.7
Parent bin: Coenzyme metabolism
Child terms with annotated genes: Coenzyme metabolism > pyridoxalphosphate biosynthesis > pyridoxal 5'-phosphate synthase complex (5); Coenzyme metabolism > pyridoxalphosphate biosynthesis > salvage biosynthetic pathway (2)

Coenzyme metabolism > pyridoxalphosphate biosynthesis > pyridoxal 5'-phosphate synthase complex (5):
LOC100816306 LOC100776337 glyma.01g112800 LOC100786227 LOC732627

Coenzyme metabolism > pyridoxalphosphate biosynthesis > salvage biosynthetic pathway (2):
LOC100811288, LOC732558
